Pathway: Ascorbate and aldarate metabolism - Takifugu rubripes (torafugu)
KEGG pathway tru00053
Organism: Takifugu rubripes (torafugu) (Eukaryotes > Animals > Fishes > other Teleostei)
The steps and any description are KEGG's general ones. This genome's genes are matched to them by orthology.
Class: Metabolism > Carbohydrate metabolism

Ascorbate biosynthesis, animals, glucose-1P => ascorbate (module M00129, partly present):
Step 1: D-Glucose 1-phosphate => UDP-glucose. UTP + D-Glucose 1-phosphate <=> Diphosphate + UDP-glucose (R00289, EC 2.7.7.9). Catalysed by UTP--glucose-1-phosphate uridylyltransferase: ugp2b (101061937), ugp2a (101073539).
Step 2: UDP-glucose => UDP-glucuronate. UDP-glucose + H2O + 2 NAD+ <=> UDP-glucuronate + 2 NADH + 2 H+ (R00286, EC 1.1.1.22). Catalysed by UDPglucose 6-dehydrogenase: ugdh (101064345).
Step 3: UDP-glucuronate <=> beta-D-Glucuronoside. UDP-glucuronate + ROH <=> UDP + beta-D-Glucuronoside (R01383, EC 2.4.1.17). Catalysed by glucuronosyltransferase: 101063771, 101068092, 101071697, ugt5d1 (101076061), 101076537, ugt5g1 (101076616), 101078215, 101078725, 101078758, ugt1a1 (101079875), 101079977, 105418373, 115250820, 115252147, 115252165, 115252173.
Step 4: beta-D-Glucuronoside => D-Glucuronate. H2O + beta-D-Glucuronoside <=> D-Glucuronate + Alcohol (R01478, EC 3.2.1.31). Catalysed by beta-glucuronidase: 101077346, gusb (115252684); klotho: 101077596, 115252606.
Step 5: D-Glucuronate <=> L-Gulonate. L-Gulonate + NADP+ <=> D-Glucuronate + NADPH + H+ (R01481, EC 1.1.1.2). Catalysed by alcohol dehydrogenase (NADP+): akr1a1a (101075563), akr1a1b (101077149).
Step 6: L-Gulonate <=> L-Gulono-1,4-lactone. L-Gulono-1,4-lactone + H2O <=> L-Gulonate (R02933, EC 3.1.1.17). Catalysed by gluconolactonase: rgn (101075010).
Step 7: L-Gulono-1,4-lactone => Ascorbate. Reaction R03184 then R00647 or R10053. No gene is listed for this step.

UDP-GlcA biosynthesis, myo-inositol => GlcA => UDP-GlcA (module M00994, partly present):
Step 1: myo-Inositol => D-Glucuronate. myo-Inositol + Oxygen <=> D-Glucuronate + H2O (R01184, EC 1.13.99.1). Catalysed by inositol oxygenase: miox (101067249).
Step 2: D-Glucuronate <=> D-Glucuronate 1-phosphate. ATP + D-Glucuronate <=> ADP + D-Glucuronate 1-phosphate (R01476, EC 2.7.1.43). Catalysed by glucuronokinase: gkup (101061577).
Step 3: D-Glucuronate 1-phosphate => UDP-glucuronate. Reaction R01381. No gene is listed for this step.

Further reactions:
- L-Galactose => L-Galactono-1,4-lactone. L-Galactose + NAD+ <=> L-Galactono-1,4-lactone + NADH + H+ (R07675, EC 1.1.1.122). Catalysed by D-threo-aldose 1-dehydrogenase: hsd17b14 (101066419).
- UDP-glucuronate => D-Glucuronate. UDP-glucuronate + H2O <=> UDP + D-Glucuronate (R08615, EC 2.4.1.17). Catalysed by glucuronosyltransferase: 101063771, 101068092, 101071697, ugt5d1, 101076537, ugt5g1, 101078215, 101078725, 101078758, ugt1a1, 101079977, 105418373, 115250820, 115252147, 115252165, 115252173.
- D-Glucuronolactone <=> D-Glucarate. D-Glucuronolactone + NAD+ + 2 H2O <=> D-Glucarate + NADH + H+ (R02957, EC 1.2.1.3). Catalysed by aldehyde dehydrogenase (NAD+): aldh3a2b (101064037), aldh16a1 (101064238), 101075052, 101075274, 101077479; aldehyde dehydrogenase family 9 member A1: aldh9a1b (101062653), 101068320; aldehyde dehydrogenase family 7 member A1: aldh7a1 (101066288).
- 2,5-Dioxopentanoate <=> 2-Oxoglutarate. 2,5-Dioxopentanoate + NADP+ + H2O <=> 2-Oxoglutarate + NADPH + H+ (R00264, EC 1.2.1.3). Catalysed by aldehyde dehydrogenase (NAD+): aldh3a2b, aldh16a1, 101075052, 101075274, 101077479.
